Organism: Pseudobacillus wudalianchiensis. Proteins placed by automatic annotation (unreviewed entries).

Member: ethanolamine ammonia-lyase (EC 4.3.1.7). Genes: eutC (A8F95_19875, A0A1B9B6V1), eutB (A8F95_19870, A0A1B9B6Y1)
  ethanolamine = acetaldehyde + NH4(+) [RHEA:15313]

Pathway: ethanolamine degradation (amine and polyamine degradation) in Pseudobacillus wudalianchiensis.
